MapMan bin: Nutrient uptake > metal homeostasis > iron > regulation > bHLH-Ib-class iron/copper homeostasis regulator
Species: Capsicum annuum
Database: MapMan bin assignment (PLAZA 5.0)
Identifier: 25.4.2.1.6
Parent bin: Nutrient uptake > metal homeostasis > iron > regulation

Genes assigned to this bin (2):
- CAN.G641.58
- CAN.G641.59
